# Photosynthesis > photophosphorylation > chlororespiration > NADH dehydrogenase-like (NDH) complex > subcomplex B > component PnsB1/NDF1

Organism: Cenchrus purpureus
Source: MapMan bin assignment (PLAZA 5.0)

Genes assigned to this bin (2):
- GWHGAORA036281
- GWHGAORA012424

Identifier: 1.1.8.1.3.1
Parent bin: Photosynthesis > photophosphorylation > chlororespiration > NADH dehydrogenase-like (NDH) complex > subcomplex B
